One subsystem of EMBL GEMs Tsukamurella tyrosinosolvens DSM 44234, a genome-scale metabolic model of Tsukamurella tyrosinosolvens DSM 44234: 4 reactions and 4 genes.
The model file names no subsystems; reactions are grouped by the subsystem or pathway that their identifiers have in BiGG, VMH, KEGG or MetaCyc, so a group may be only a fragment of its pathway.

1. 3-hydroxyacyl-CoA dehydratase (3-hydroxyisobutyryl-CoA) (mitochondria), EC 4.2.1.17
   H2O + 2-Methylprop-2-enoyl-CoA => (S)-3-Hydroxyisobutyryl-CoA  (cytosol)

2. 2 Methylprop 2 enoyl CoA  2 Methylbut 2 enoyl CoA, EC 4.2.1.17
   H2O + Trans-2-Methylbut-2-enoyl-CoA <=> (S)-3-Hydroxy-2-methylbutyryl-CoA  (cytosol)
   Genes: ABUE39_RS03450 or WP_068739566.1

3. 3 hydroxyacyl CoA dehydrogenase  2 Methylacetoacetyl CoA, EC 1.1.1.35
   Nicotinamide adenine dinucleotide + (S)-3-Hydroxy-2-methylbutyryl-CoA <=> H+ + Nicotinamide adenine dinucleotide - reduced + 2-Methyl-3-acetoacetyl-CoA  (cytosol)

4. 2-Methylacetyl-CoA thiolase, EC 2.3.1.9
   Coenzyme A + 2-Methyl-3-acetoacetyl-CoA => Acetyl-CoA + Propanoyl-CoA  (cytosol)
   Genes: ABUE39_RS09750 or WP_068741304.1

Subsystem: Valine, leucine and isoleucine degradation